Organism: Basidiobolus meristosporus CBS 931.73. Proteins placed by automatic annotation (unreviewed entries).

Sub-pathway: L-histidine from 5-phospho-alpha-D-ribose 1-diphosphate
Step 1 of 9: ATP phosphoribosyltransferase (EC 2.4.2.17). Genes: K493DRAFT_317957 (A0A1Y1XYM8)
  1-(5-phospho-beta-D-ribosyl)-ATP + diphosphate = 5-phospho-alpha-D-ribose 1-diphosphate + ATP [RHEA:18473]
Step 3 of 9: phosphoribosyl-AMP cyclohydrolase (EC 3.5.4.19); phosphoribosyl-ATP diphosphatase (EC 3.6.1.31); histidinol dehydrogenase (EC 1.1.1.23). Genes: K493DRAFT_318843 (A0A1Y1XU49)
  1-(5-phospho-beta-D-ribosyl)-5'-AMP + H2O = 1-(5-phospho-beta-D-ribosyl)-5-[(5-phospho-beta-D-ribosylamino)methylideneamino]imidazole-4-carboxamide [RHEA:20049]
  1-(5-phospho-beta-D-ribosyl)-ATP + H2O = 1-(5-phospho-beta-D-ribosyl)-5'-AMP + diphosphate + H(+) [RHEA:22828]
  L-histidinol + 2 NAD(+) + H2O = L-histidine + 2 NADH + 3 H(+) [RHEA:20641]
Step 4 of 9: 1-(5-phosphoribosyl)-5-[(5-phosphoribosylamino)methylideneamino]imidazole-4-carboxamide isomerase (EC 5.3.1.16). Genes: K493DRAFT_317822 (A0A1Y1XXZ5)
  1-(5-phospho-beta-D-ribosyl)-5-[(5-phospho-beta-D-ribosylamino)methylideneamino]imidazole-4-carboxamide = 5-[(5-phospho-1-deoxy-D-ribulos-1-ylimino)methylamino]-1-(5-phospho-beta-D-ribosyl)imidazole-4-carboxamide [RHEA:15469]
Step 5 of 9: imidazole glycerol-phosphate synthase (EC 4.3.2.10); glutaminase (EC 3.5.1.2). Genes: K493DRAFT_361966 (A0A1Y1X5X8)
  5-[(5-phospho-1-deoxy-D-ribulos-1-ylimino)methylamino]-1-(5-phospho-beta-D-ribosyl)imidazole-4-carboxamide + L-glutamine = D-erythro-1-(imidazol-4-yl)glycerol 3-phosphate + 5-amino-1-(5-phospho-beta-D-ribosyl)imidazole-4-carboxamide + L-glutamate + H(+) [RHEA:24793]
  L-glutamine + H2O = L-glutamate + NH4(+) [RHEA:15889]
Step 6 of 9: imidazoleglycerol-phosphate dehydratase (EC 4.2.1.19). Genes: K493DRAFT_310143 (A0A1Y1ZBH5)
  D-erythro-1-(imidazol-4-yl)glycerol 3-phosphate = 3-(imidazol-4-yl)-2-oxopropyl phosphate + H2O [RHEA:11040]
Step 8 of 9: histidinol-phosphatase (EC 3.1.3.15). Genes: K493DRAFT_211232 (A0A1Y1YR33)
  L-histidinol phosphate + H2O = L-histidinol + phosphate [RHEA:14465]

Pathway: L-histidine biosynthesis (amino-acid biosynthesis) in Basidiobolus meristosporus CBS 931.73.
